One subsystem of mitoYeastGEM (mitoYeast-GEM), a genome-scale metabolic model of Saccharomyces cerevisiae S288C: 33 reactions and 13 genes.

- 4-diphospho-1D-myo-inositol pentakisphosphate + ATP + 2 H+ => 4,5-bis(diphospho)-1D-myo-inositol tetrakisphosphate + ADP + H2O in the cytoplasm. 4PP-IP5 pyrophosphorylation to 4,5-PP2-IP4 (EC 2.7.4.21), encoded by KCS1 [YDR017C].
- ATP + H+ + myo-inositol hexakisphosphate => 5-diphospho-1D-myo-inositol pentakisphosphate + ADP in the cytoplasm. 5-diphosphoinositol-1,2,3,4,6-pentakisphosphate synthase (EC 2.7.4.21), encoded by KCS1 [YDR017C].
- 6-diphospho-1D-myo-inositol pentakisphosphate + ATP + 2 H+ => 5,6-bis(diphospho)-1D-myo-inositol tetrakisphosphate + ADP + H2O in the cytoplasm. 6PP-IP5 pyrophosphorylation to 5,6-PP2-IP4 (EC 2.7.4.21), encoded by KCS1 [YDR017C].
- ATP + 5 H+ + myo-inositol 1,3,4,5,6-pentakisphosphate + 2 phosphate => 5,6-bis(diphospho)-1D-myo-inositol tetrakisphosphate + ADP + 2 H2O in the cytoplasm. diphosphoinositol-1,3,4,6-tetrakisphosphate synthase (EC 2.7.4.21), encoded by KCS1 [YDR017C].
- 1D-myo-inositol 1,4,5-trisphosphate + ATP + H+ => 1D-myo-inositol 1,4,5,6-tetrakisphosphate + ADP in the nucleus. inositol-1,4,5-triphosphate 6-kinase, nucleus (EC 2.7.1.151), encoded by ARG82 [YDR173C].
- 1D-myo-inositol 1,4,5,6-tetrakisphosphate + ATP + H+ => ADP + myo-inositol 1,3,4,5,6-pentakisphosphate in the nucleus. inositol-1,4,5,6- tetrakisphosphate 3-kinase, nucleus (EC 2.7.1.151), encoded by ARG82 [YDR173C].
- 1D-myo-inositol 1,4,5-trisphosphate + ATP + H+ => 1D-myo-inositol 1,3,4,5-tetrakisphosphate + ADP in the nucleus. inositol-1,4,5-trisphosphate 3-kinase, nucleus (EC 2.7.1.151), encoded by ARG82 [YDR173C].
- 1D-myo-inositol 1,3,4,5-tetrakisphosphate + ATP + H+ => ADP + myo-inositol 1,3,4,5,6-pentakisphosphate in the nucleus. inositol-1,3,4,5-triphosphate 6-kinase, nucleus (EC 2.7.1.151), encoded by ARG82 [YDR173C].
- L-serine + palmitoyl-CoA => 3-ketosphinganine + CO2 + CoA in the endoplasmic reticulum. serine palmitotransferase (EC 2.3.1.50), encoded by (TSC3 [YBR058C-A] and LCB2 [YDR062W] and LCB1 [YMR296C]) or (LCB2 [YDR062W] and LCB1 [YMR296C]).
- 1-phosphatidyl-1D-myo-inositol (1-16:0, 2-16:1) + ATP => H+ + ADP + 1-phosphatidyl-1D-myo-inositol 3-phosphate (1-16:0, 2-16:1) in the vacuolar membrane. phosphatidylinositol 3-kinase (1-16:0, 2-16:1), vacuolar membrane (EC 2.7.1.137, 2.7.11.1), encoded by VPS15 [YBR097W] and VPS34 [YLR240W].
- ATP + 1-phosphatidyl-1D-myo-inositol (1-16:1, 2-16:1) => H+ + ADP + 1-phosphatidyl-1D-myo-inositol 3-phosphate (1-16:1, 2-16:1) in the vacuolar membrane. phosphatidylinositol 3-kinase (1-16:1, 2-16:1), vacuolar membrane (EC 2.7.1.137, 2.7.11.1), encoded by VPS15 [YBR097W] and VPS34 [YLR240W].
- ATP + 1-phosphatidyl-1D-myo-inositol (1-18:0, 2-16:1) => H+ + ADP + 1-phosphatidyl-1D-myo-inositol 3-phosphate (1-18:0, 2-16:1) in the vacuolar membrane. phosphatidylinositol 3-kinase (1-18:0, 2-16:1), vacuolar membrane (EC 2.7.1.137, 2.7.11.1), encoded by VPS15 [YBR097W] and VPS34 [YLR240W].
- ATP + 1-phosphatidyl-1D-myo-inositol (1-18:1, 2-16:1) => H+ + ADP + 1-phosphatidyl-1D-myo-inositol 3-phosphate (1-18:1, 2-16:1) in the vacuolar membrane. phosphatidylinositol 3-kinase (1-18:1, 2-16:1), vacuolar membrane (EC 2.7.1.137, 2.7.11.1), encoded by VPS15 [YBR097W] and VPS34 [YLR240W].
- ATP + 1-phosphatidyl-1D-myo-inositol (1-16:0, 2-18:1) => H+ + ADP + 1-phosphatidyl-1D-myo-inositol 3-phosphate (1-16:0, 2-18:1) in the vacuolar membrane. phosphatidylinositol 3-kinase (1-16:0, 2-18:1), vacuolar membrane (EC 2.7.1.137, 2.7.11.1), encoded by VPS15 [YBR097W] and VPS34 [YLR240W].
- ATP + 1-phosphatidyl-1D-myo-inositol (1-16:1, 2-18:1) => H+ + ADP + 1-phosphatidyl-1D-myo-inositol 3-phosphate (1-16:1, 2-18:1) in the vacuolar membrane. phosphatidylinositol 3-kinase (1-16:1, 2-18:1), vacuolar membrane (EC 2.7.1.137, 2.7.11.1), encoded by VPS15 [YBR097W] and VPS34 [YLR240W].
- ATP + 1-phosphatidyl-1D-myo-inositol (1-18:0, 2-18:1) => H+ + ADP + 1-phosphatidyl-1D-myo-inositol 3-phosphate (1-18:0, 2-18:1) in the vacuolar membrane. phosphatidylinositol 3-kinase (1-18:0, 2-18:1), vacuolar membrane (EC 2.7.1.137, 2.7.11.1), encoded by VPS15 [YBR097W] and VPS34 [YLR240W].
- ATP + 1-phosphatidyl-1D-myo-inositol (1-18:1, 2-18:1) => H+ + ADP + 1-phosphatidyl-1D-myo-inositol 3-phosphate (1-18:1, 2-18:1) in the vacuolar membrane. phosphatidylinositol 3-kinase (1-18:1, 2-18:1), vacuolar membrane (EC 2.7.1.137, 2.7.11.1), encoded by VPS15 [YBR097W] and VPS34 [YLR240W].
- H2O + 1-phosphatidyl-1D-myo-inositol 3-phosphate (1-16:0, 2-16:1) => phosphate + 1-phosphatidyl-1D-myo-inositol (1-16:0, 2-16:1) in the cytoplasm. PI 3-P phosphatase (1-16:0, 2-16:1), cytoplasm (EC 3.1.3.-, 3.1.3.36, 3.1.3.64), encoded by YMR1 [YJR110W] or INP52 [YNL106C] or INP53 [YOR109W].
- H2O + 1-phosphatidyl-1D-myo-inositol 3-phosphate (1-16:1, 2-16:1) => phosphate + 1-phosphatidyl-1D-myo-inositol (1-16:1, 2-16:1) in the cytoplasm. PI 3-P phosphatase (1-16:1, 2-16:1), cytoplasm (EC 3.1.3.-, 3.1.3.36, 3.1.3.64), encoded by YMR1 [YJR110W] or INP52 [YNL106C] or INP53 [YOR109W].
- H2O + 1-phosphatidyl-1D-myo-inositol 3-phosphate (1-18:0, 2-16:1) => phosphate + 1-phosphatidyl-1D-myo-inositol (1-18:0, 2-16:1) in the cytoplasm. PI 3-P phosphatase (1-18:0, 2-16:1), cytoplasm (EC 3.1.3.-, 3.1.3.36, 3.1.3.64), encoded by YMR1 [YJR110W] or INP52 [YNL106C] or INP53 [YOR109W].
- H2O + 1-phosphatidyl-1D-myo-inositol 3-phosphate (1-18:1, 2-16:1) => phosphate + 1-phosphatidyl-1D-myo-inositol (1-18:1, 2-16:1) in the cytoplasm. PI 3-P phosphatase (1-18:1, 2-16:1), cytoplasm (EC 3.1.3.-, 3.1.3.36, 3.1.3.64), encoded by YMR1 [YJR110W] or INP52 [YNL106C] or INP53 [YOR109W].
- H2O + 1-phosphatidyl-1D-myo-inositol 3-phosphate (1-16:0, 2-18:1) => phosphate + 1-phosphatidyl-1D-myo-inositol (1-16:0, 2-18:1) in the cytoplasm. PI 3-P phosphatase (1-16:0, 2-18:1), cytoplasm (EC 3.1.3.-, 3.1.3.36, 3.1.3.64), encoded by YMR1 [YJR110W] or INP52 [YNL106C] or INP53 [YOR109W].
- H2O + 1-phosphatidyl-1D-myo-inositol 3-phosphate (1-16:1, 2-18:1) => phosphate + 1-phosphatidyl-1D-myo-inositol (1-16:1, 2-18:1) in the cytoplasm. PI 3-P phosphatase (1-16:1, 2-18:1), cytoplasm (EC 3.1.3.-, 3.1.3.36, 3.1.3.64), encoded by YMR1 [YJR110W] or INP52 [YNL106C] or INP53 [YOR109W].
- H2O + 1-phosphatidyl-1D-myo-inositol 3-phosphate (1-18:0, 2-18:1) => phosphate + 1-phosphatidyl-1D-myo-inositol (1-18:0, 2-18:1) in the cytoplasm. PI 3-P phosphatase (1-18:0, 2-18:1), cytoplasm (EC 3.1.3.-, 3.1.3.36, 3.1.3.64), encoded by YMR1 [YJR110W] or INP52 [YNL106C] or INP53 [YOR109W].
- H2O + 1-phosphatidyl-1D-myo-inositol 3-phosphate (1-18:1, 2-18:1) => phosphate + 1-phosphatidyl-1D-myo-inositol (1-18:1, 2-18:1) in the cytoplasm. PI 3-P phosphatase (1-18:1, 2-18:1), cytoplasm (EC 3.1.3.-, 3.1.3.36, 3.1.3.64), encoded by YMR1 [YJR110W] or INP52 [YNL106C] or INP53 [YOR109W].
- H+ [vacuole] + L-asparagine [vacuole] => H+ [cytoplasm] + L-asparagine [cytoplasm]. L-aspartate transport, encoded by AVT3 [YKL146W] or AVT4 [YNL101W].
- H+ [vacuole] + L-glutamine [vacuole] => H+ [cytoplasm] + L-glutamine [cytoplasm]. L-glutamine transport, encoded by AVT3 [YKL146W] or AVT4 [YNL101W].
- L-isoleucine [vacuole] <=> L-isoleucine [cytoplasm]. L-isoleucine transport, encoded by ATG22 [YCL038C].
- H+ [vacuole] + L-isoleucine [vacuole] => H+ [cytoplasm] + L-isoleucine [cytoplasm]. L-isoleucine transport, encoded by AVT3 [YKL146W] or AVT4 [YNL101W].
- L-leucine [vacuole] <=> L-leucine [cytoplasm]. L-leucine transport, vacuoluar, encoded by ATG22 [YCL038C].
- H+ [vacuole] + L-leucine [vacuole] => H+ [cytoplasm] + L-leucine [cytoplasm]. L-leucine transport, vacuoluar, encoded by AVT3 [YKL146W] or AVT4 [YNL101W].
- L-tyrosine [vacuole] <=> L-tyrosine [cytoplasm]. L-tyrosine transport, encoded by ATG22 [YCL038C].
- H+ [vacuole] + L-tyrosine [vacuole] => H+ [cytoplasm] + L-tyrosine [cytoplasm]. L-tyrosine transport, encoded by AVT3 [YKL146W] or AVT4 [YNL101W].

Genes: KCS1, ARG82, TSC3, LCB2, LCB1, VPS15, VPS34, YMR1, INP52, INP53, AVT3, AVT4, ATG22

Subsystem: Autophagy - yeast